A KEGG organism pathway
Organism: Capnocytophaga gingivalis (Prokaryotes > Bacteria > Bacteroidota > Capnocytophaga)
Genes are placed on KEGG's reference pathway by orthology. The organism may not use every step.

[Reactions]
* Succinate semialdehyde => Succinate. Succinate semialdehyde + NAD+ + H2O <=> Succinate + NADH + H+ (R00713, EC 1.2.1.16). Catalysed by succinate-semialdehyde dehydrogenase / glutarate-semialdehyde dehydrogenase: CGC50_13225.
* Succinate semialdehyde => Succinate. Succinate semialdehyde + NADP+ + H2O <=> Succinate + NADPH + H+ (R00714, EC 1.2.1.16, 1.2.1.79). Catalysed by succinate-semialdehyde dehydrogenase / glutarate-semialdehyde dehydrogenase: CGC50_13225.
* Succinate <=> Fumarate. Quinone + Succinate <=> Hydroquinone + Fumarate (R02164, EC 1.3.5.1). Catalysed by succinate dehydrogenase flavoprotein subunit: sdhA (CGC50_08400); succinate dehydrogenase iron-sulfur subunit: CGC50_08395; succinate dehydrogenase cytochrome b subunit: CGC50_08405.

[Compounds on the reference map, across all species]
Pyruvate; Acetyl-CoA; L-Glutamate; 2-Oxoglutarate; Succinate; Succinyl-CoA; Fumarate; Methanol; Butanoyl-CoA; Acetoacetate; Acetone; Succinate semialdehyde; Butanoic acid; Acetoacetyl-CoA; 4-Aminobutanoate; (S)-3-Hydroxy-3-methylglutaryl-CoA; (R)-Malate; Diacetyl; (R)-Acetoin; Crotonoyl-CoA; 4-Hydroxybutanoic acid; (R)-3-Hydroxybutanoate; (S)-3-Hydroxybutanoyl-CoA; Maleic acid; Butanal; (S)-Acetoin; Propan-2-ol; Vinylacetyl-CoA; Glutaconyl-1-CoA; Butanoylphosphate; 2-Hydroxyglutarate; (R,R)-Butane-2,3-diol; (S,S)-Butane-2,3-diol; 2-Hydroxyglutaryl-CoA; (R)-3-Hydroxybutanoyl-CoA; (R)-3-((R)-3-Hydroxybutanoyloxy)butanoate; (S)-2-Acetolactate; 1-Butanol; Poly-beta-hydroxybutyrate; 3-Butynoate; 3-Butyn-1-al; 3-Butyn-1-ol; 4-Hydroxybutyryl-CoA; Methyl acetate; meso-2,3-Butanediol; Propane; Butane

Name of this pathway: Butanoate metabolism - Capnocytophaga gingivalis
KEGG pathway cgh00650
Class: Metabolism > Carbohydrate metabolism

[Related pathways]
* Glycolysis / Gluconeogenesis; Citrate cycle (TCA cycle); Alanine, aspartate and glutamate metabolism; Arginine and proline metabolism; Pyruvate metabolism; Vitamin B6 metabolism
